Organism: Arabidopsis thaliana
Source: MapMan bin assignment (MapMan store resource 532)

Genes assigned to this bin (1):
- PIP (proline iminopeptidase)

MapMan bin: Protein homeostasis > proteolysis > serine-type peptidase activities > S33-class prolyl aminopeptidase families > prolyl aminopeptidase (PAP1)
Identifier: 19.4.2.11.1
Parent bin: Protein homeostasis > proteolysis > serine-type peptidase activities > S33-class prolyl aminopeptidase families
